# External stimuli response > symbiont > lipid biosynthesis > palmitoyl-ACP thioesterase (FatM)

Organism: Panicum hallii
Source: MapMan bin assignment (PLAZA 5.0)

Genes assigned to this bin (1):
- Pahal.5G326600

Identifier: 26.10.3.1
Parent bin: External stimuli response > symbiont > lipid biosynthesis
